Organism: Duganella rivi. Proteins placed by automatic annotation (unreviewed entries).

Member: 3-deoxy-8-phosphooctulonate synthase (EC 2.5.1.55). Genes: kdsA (GTP45_16435, A0A7X4GSJ7)
  D-arabinose 5-phosphate + phosphoenolpyruvate + H2O = 3-deoxy-alpha-D-manno-2-octulosonate-8-phosphate + phosphate [RHEA:14053]

Pathway: lipopolysaccharide biosynthesis (bacterial outer membrane biogenesis) in Duganella rivi.
